nonaprenyl diphosphate biosynthesis II

Organism: Boechera stricta
Source: BstrictaCyc enzyme list, placed on PMN pathways by enzyme name (computationally predicted pathway/genome database)

Steps:
1. geranylgeranyl diphosphate + 5 3-methylbut-3-en-1-yl diphosphate => all-trans-nonaprenyl diphosphate + 5 diphosphate (EC 2.5.1.85; RXN-11486)
   enzyme: geranylgeranyl-diphosphate all-trans-nonaprenyl diphosphate synthase, encoded by Bostr.23794s0643, Bostr.20129s0285, Bostr.7128s0313

Genes (3): Bostr.23794s0643, Bostr.20129s0285, Bostr.7128s0313

Identifier: PWY-6520
Synonyms: solanesyl diphosphate biosynthesis; solanesyl pyrophosphate biosynthesis
Pathway class: Polyprenyl Biosynthesis
Linked pathways: (2E,6E)-farnesyl diphosphate -> trans, trans-farnesyl diphosphate biosynthesis
Evidence in the reference record: computational

Summary (from the reference record of this pathway):
Isoprenoids are among the most diverse and widely distributed natural compounds. They include both essential products (sterols, quinones, prenylated proteins, chlorophylls) and secondary metabolites (plant terpenoids and hormones) [PMID 15024605]. In this pathway all-trans-geranyl-geranyl diphosphate and multiple units of isopentenyl diphosphate (IPP) undergo a series of polymerizations to form a polyisoprenoid chain of nine units, known as all-trans-nonaprenyl diphosphate or solanesyl diphosphate. In most organisms, the enzyme that adds the isoprenyl units to form all-trans-nonaprenyl diphosphate prefers geranyl diphosphate, as described in nonaprenyl diphosphate biosynthesis I. However, the enzymes found in Arabidopsis thaliana were shown to prefer all-trans-geranyl-geranyl diphosphate [PMID 12437513]. Additional isoprenoid units are added to a maximal length that is determined by the specific synthase. Most organisms generate polyprenyl chains of predominantly one length. Once completed, the polyprenyl chain is incorporated into other molecules, such as quinones. However, the enzyme that attaches the polyprenyl chain to the quinone precursor molecule does not have a preference towards a particular length. Thus, the length of the polyprenyl chain in the mature quinone molecule is determined by the predominant polyprenyl diphosphate synthase enzyme of the organism. Quinones with nine isoprenyl units in the side chains are very common. They are the predominant form of plastoquinones, found in green plants and cyanobacteria, and are the major quinones in some large Gram-negative and Gram-positive genera, including the Pseudomonads and the Streptococci. Nine-isoprenyl quinones are also found in many animals, including the rat. Arabidopsis thaliana col possesses two alleles of solanesyl diphosphate synthases - SPS2 supplies the precursor of the plastoquinone side-chain, while SPS1 contributes to the biosynthesis of the ubiquinone side-chain [PMID 15784989]. A third view of the pathway (PWY-5805-ARA) shows FPP as the starting compound and explicitly depicts the intermediate compounds.
